A KEGG organism pathway
Organism: Gimesia aquarii (Prokaryotes > Bacteria > Planctomycetota > Gimesia)
Projected from a reference pathway through KEGG orthologs, so not all of it need apply to this organism.
Only part of this genome's gene assignments is listed here.

Reaction sequence 1 (genes listed for only part of it):
(1) Pyruvate => (R)-2-Methylmalate. Reaction R07399.
(2) (R)-2-Methylmalate <=> 2-Methylmaleate. (R)-2-Methylmalate <=> 2-Methylmaleate + H2O (R03896, EC 4.2.1.35). Catalysed by 3-isopropylmalate/(R)-2-methylmalate dehydratase large subunit: leuC (V144x_28190); 3-isopropylmalate/(R)-2-methylmalate dehydratase small subunit: leuD (V144x_28180).
(3) 2-Methylmaleate <=> D-erythro-3-Methylmalate. 2-Methylmaleate + H2O <=> D-erythro-3-Methylmalate (R03898, EC 4.2.1.35). Catalysed by 3-isopropylmalate/(R)-2-methylmalate dehydratase large subunit: leuC; 3-isopropylmalate/(R)-2-methylmalate dehydratase small subunit: leuD.
(4) D-erythro-3-Methylmalate <=> 2-Oxobutanoate. 2-Oxobutanoate + CO2 + NADH + H+ <=> D-erythro-3-Methylmalate + NAD+ (R00994, EC 1.1.1.85). Catalysed by 3-isopropylmalate dehydrogenase: leuB (V144x_29190).

Further reactions:
  Pyruvate => (S)-2-Acetolactate. (S)-2-Acetolactate + CO2 <=> 2 Pyruvate (R00226, EC 2.2.1.6). Catalysed by acetolactate synthase I/II/III large subunit: ilvG (V144x_03670); acetolactate synthase I/III small subunit: ilvH (V144x_28780).
  Itaconate <=> Itaconyl-CoA. ATP + Itaconate + CoA <=> ADP + Orthophosphate + Itaconyl-CoA (R02404, EC 6.2.1.5). Catalysed by succinyl-CoA synthetase alpha subunit: sucD_2 (V144x_44160); succinyl-CoA synthetase beta subunit: sucC (V144x_44170).
  Itaconyl-CoA <=> Itaconate. Succinyl-CoA + Itaconate <=> Succinate + Itaconyl-CoA (R02407, EC 2.8.3.-). Catalysed by itaconate CoA-transferase: cat1 (V144x_13110).

Name of this pathway: C5-Branched dibasic acid metabolism - Gimesia aquarii
KEGG pathway gaw00660
Class: Metabolism > Carbohydrate metabolism
